7,8-dihydroneopterin triphosphate biosynthesis in Pseudonocardia asaccharolytica DSM 44247 = NBRC 16224

Class: Cofactor biosynthesis. Proteins placed by automatic annotation (unreviewed entries).

Sub-pathway: 7,8-dihydroneopterin triphosphate from GTP
Step 1 of 1: GTP cyclohydrolase I (EC 3.5.4.16). Genes: folE (PA7_12980, A0A511CY27), folE (PA7_15840, A0A511CZ40)
  GTP + H2O = 7,8-dihydroneopterin 3'-triphosphate + formate + H(+) [RHEA:17473]
